AGORA2 Bifidobacterium adolescentis ERR2221322: Nucleotide interconversion
Organism: Bifidobacterium adolescentis ERR2221322
32 reactions and 17 genes.

1. Adenylate Kinase (ADK1), EC 2.7.4.3
   AMP + ATP <-> 2 ADP  (cytosol)
   Genes: ERR2221322.contigs.RAST.CDS.1471

2. adenylate kinase (Inorganic triphosphate) (ADK2), EC 2.7.4.3
   AMP + triphosphate(5-) <-> ADP + Diphosphate  (cytosol)
   Genes: ERR2221322.contigs.RAST.CDS.1471

3. Adenylate Cyclase (ADNCYC), EC 4.6.1.1
   ATP -> 3,5-cyclic AMP(1-) + Diphosphate  (cytosol)
   Genes: (ERR2221322.contigs.RAST.CDS.1797 or ERR2221322.contigs.RAST.CDS.1552 or ERR2221322.contigs.RAST.CDS.1551) or (ERR2221322.contigs.RAST.CDS.1551 or ERR2221322.contigs.RAST.CDS.1552 or ERR2221322.contigs.RAST.CDS.1797)

4. ADPribose Diphosphatase (ADPRDP), EC 3.6.1.13
   ADPribose + H2O -> AMP + 2 H+ + alpha-D-Ribose 5-phosphate  (cytosol)
   Genes: ERR2221322.contigs.RAST.CDS.494 or ERR2221322.contigs.RAST.CDS.1081

5. Adenylosuccinate Synthase (ADSS), EC 6.3.4.4
   L-aspartate + GTP + IMP -> N6-(1,2-Dicarboxyethyl)-AMP + GDP + 2 H+ + phosphate  (cytosol)
   Genes: ERR2221322.contigs.RAST.CDS.1772

6. 3, 5-Bisphosphate Nucleotidase (BPNT), EC 3.1.3.7, 3.1.3.97
   H2O + adenosine 3,5-bismonophosphate(4-) -> AMP + phosphate  (cytosol)

7. ATPcytidine 5-Phosphotransferase (CYTDK1), EC 2.7.1.213, 2.7.1.48
   ATP + Cytidine -> ADP + CMP + H+  (cytosol)
   Genes: ERR2221322.contigs.RAST.CDS.1153

8. cytidine kinase (GTP) (CYTDK2), EC 2.7.1.213, 2.7.1.48
   Cytidine + GTP -> CMP + GDP + H+  (cytosol)
   Genes: ERR2221322.contigs.RAST.CDS.1153

9. ITPcytidine 5-phosphotransferase (CYTDK3), EC 2.7.4.14
   Cytidine + ITP(3-) -> CMP + H+ + IDP(3-)  (cytosol)
   Genes: ERR2221322.contigs.RAST.CDS.943

10. Cytidylate Kinase (CMP) (CYTK1), EC 2.7.4.14, 2.7.4.25
   ATP + CMP <-> ADP + CDP  (cytosol)
   Genes: ERR2221322.contigs.RAST.CDS.943

11. Nucleoside-Diphosphate Kinase (ATP:CDP) (NDPK3), EC 2.7.4.6
   ATP + CDP <-> ADP + CTP  (cytosol)

12. ribonucleoside-triphosphate reductase (CTP) (RNTR3), EC 1.17.4.2
   CTP + Reduced thioredoxin -> dCTP + H2O + Oxidized thioredoxin  (cytosol)
   Genes: ERR2221322.contigs.RAST.CDS.698

13. Cytidylate Kinase (dCMP) (CYTK2), EC 2.7.4.13, 2.7.4.14, 2.7.4.25
   ATP + dCMP <-> ADP + dCDP  (cytosol)
   Genes: ERR2221322.contigs.RAST.CDS.943

14. Deoxyguanylate Kinase (dGMP:ATP) (DGK1), EC 2.7.4.12, 2.7.4.13, 2.7.4.8
   ATP + dGMP <-> ADP + dGDP  (cytosol)
   Genes: ERR2221322.contigs.RAST.CDS.1258

15. Guanylate Kinase (GMP:ATP) (GK1), EC 2.7.4.8
   ATP + GMP <-> ADP + GDP  (cytosol)
   Genes: ERR2221322.contigs.RAST.CDS.1258

16. Guanosine ribohydrolase (GNNUC), EC 3.2.2.1
   Guanosine + H2O -> Guanine + D-ribose  (cytosol)
   Genes: ERR2221322.contigs.RAST.CDS.301 or ERR2221322.contigs.RAST.CDS.629

17. IMP Dehydrogenase (IMPD), EC 1.1.1.205
   H2O + IMP + NAD+ -> H+ + NADH + Xanthosine 5-phosphate  (cytosol)
   Genes: ERR2221322.contigs.RAST.CDS.1353

18. Inosine hydrolase (INSH), EC 3.2.2.8
   H2O + Inosine -> Hypoxanthine + D-ribose  (cytosol)
   Genes: ERR2221322.contigs.RAST.CDS.301 or ERR2221322.contigs.RAST.CDS.629

19. Nucleoside-Diphosphate Kinase (ATP:GDP) (NDPK1), EC 2.7.4.6
   ATP + GDP <-> ADP + GTP  (cytosol)

20. Nucleoside-Diphosphate Kinase (ATP:UDP) (NDPK2), EC 2.7.4.6
   ATP + UDP <-> ADP + UTP  (cytosol)

21. CTP Synthase (NH3) (CTPS1), EC 6.3.4.2
   ATP + Ammonium + UTP -> ADP + CTP + 2 H+ + phosphate  (cytosol)
   Genes: ERR2221322.contigs.RAST.CDS.1050

22. UTPcytidine 5-phosphotransferase (CYTDK4), EC 2.7.1.48
   Cytidine + UTP -> CMP + H+ + UDP  (cytosol)
   Genes: ERR2221322.contigs.RAST.CDS.1153

23. ribonucleoside-triphosphate reductase (UTP) (RNTR4), EC 1.17.4.2
   Reduced thioredoxin + UTP -> dUTP + H2O + Oxidized thioredoxin  (cytosol)
   Genes: ERR2221322.contigs.RAST.CDS.698

24. ribonucleoside-triphosphate reductase (ATP) (RNTR1), EC 1.17.4.2
   ATP + Reduced thioredoxin -> dATP + H2O + Oxidized thioredoxin  (cytosol)
   Genes: ERR2221322.contigs.RAST.CDS.698

25. guanylate kinase (GMPdATP) (GK2), EC 2.7.4.8
   dATP + GMP <-> dADP + GDP  (cytosol)
   Genes: ERR2221322.contigs.RAST.CDS.1258

26. ATP:AMP Phosphotransferase Ec:2.7.4.11 (r0345)
   ATP + dAMP(2-) <-> ADP + dADP  (cytosol)
   Genes: ERR2221322.contigs.RAST.CDS.1471

27. ribonucleoside-triphosphate reductase (GTP) (RNTR2), EC 1.17.4.2
   GTP + Reduced thioredoxin -> dGTP + H2O + Oxidized thioredoxin  (cytosol)
   Genes: ERR2221322.contigs.RAST.CDS.698

28. Thymidylate Synthase (TMDS), EC 2.1.1.45
   dUMP + 5,10-Methylenetetrahydrofolate -> 7,8-Dihydrofolate + dTMP  (cytosol)
   Genes: ERR2221322.contigs.RAST.CDS.1422

29. DTMP Kinase (DTMPK), EC 2.7.4.12, 2.7.4.13, 2.7.4.9
   ATP + dTMP -> ADP + dTDP  (cytosol)
   Genes: ERR2221322.contigs.RAST.CDS.1656

30. Nucleoside-Diphosphate Kinase (ATP:dTDP) (NDPK4), EC 2.7.4.6
   ATP + dTDP <-> ADP + dTTP  (cytosol)

31. UMP Kinase (UMPK), EC 2.7.4.14, 2.7.4.22, 2.7.4.4
   ATP + UMP <-> ADP + UDP  (cytosol)

32. Xanthosine hydrolase (XTSNH), EC 3.2.2.8
   H2O + xanthosine -> D-ribose + Xanthine  (cytosol)
   Genes: ERR2221322.contigs.RAST.CDS.629 or ERR2221322.contigs.RAST.CDS.301